A KEGG organism pathway
Organism: Mandrillus leucophaeus (drill) (Eukaryotes > Animals > Mammals > Primates)
Genes are placed on KEGG's reference pathway by orthology. The organism may not use every step.

Reactions:
* 2-Aminoethylphosphonate => CMP-2-aminoethylphosphonate. CTP + 2-Aminoethylphosphonate <=> Diphosphate + CMP-2-aminoethylphosphonate (R04247, EC 2.7.7.14). Catalysed by ethanolamine-phosphate cytidylyltransferase: PCYT2 (105551063).
* CMP-2-aminoethylphosphonate => Diacylglyceryl-2-aminoethylphosphonate. CMP-2-aminoethylphosphonate + 1,2-Diacyl-sn-glycerol <=> CMP + Diacylglyceryl-2-aminoethylphosphonate (R04920, EC 2.7.8.1). Catalysed by ethanolaminephosphotransferase: SELENOI (105534007); choline/ethanolamine phosphotransferase: CEPT1 (105554297).
* N-Trimethyl-2-aminoethylphosphonate => CMP-N-trimethyl-2-aminoethylphosphonate. CTP + N-Trimethyl-2-aminoethylphosphonate <=> Diphosphate + CMP-N-trimethyl-2-aminoethylphosphonate (R02590, EC 2.7.7.15). Catalysed by choline-phosphate cytidylyltransferase: PCYT1A (105538767), PCYT1B (105545188).
* CMP-N-trimethyl-2-aminoethylphosphonate => Diacylglyceryl-N-trimethyl-2-aminoethylphosphonate. CMP-N-trimethyl-2-aminoethylphosphonate + 1,2-Diacyl-sn-glycerol <=> CMP + Diacylglyceryl-N-trimethyl-2-aminoethylphosphonate (R04922, EC 2.7.8.2). Catalysed by diacylglycerol cholinephosphotransferase: CHPT1 (105534469); choline/ethanolamine phosphotransferase: CEPT1.

Compounds on the reference map, across all species:
Pyruvate; Acetate; Glycine; Formate; Phosphoenolpyruvate; Acetaldehyde; D-Ribose 5-phosphate; D-Ribose 1,5-bisphosphate; Methane; 3-Phosphonopyruvate; Phosphonoacetaldehyde; 2-Aminoethylphosphonate; L-Phosphinothricin; 2-Amino-3-phosphonopropanoate; CMP-2-aminoethylphosphonate; CMP-N-trimethyl-2-aminoethylphosphonate; Diacylglyceryl-2-aminoethylphosphonate; Diacylglyceryl-N-trimethyl-2-aminoethylphosphonate; Lipophosphonoglycan; (2-Amino-1-hydroxyethyl)phosphonate; N-Monomethyl-2-aminoethylphosphonate; N-Dimethyl-2-aminoethylphosphonate; Ceramide 2-aminoethylphosphonate; Phosphonoacetate; Ciliatocholate; 1-Carboxyvinyl carboxyphosphonate; 3-(Hydrohydroxyphosphoryl)pyruvate; 2-Hydroxyethylphosphonate; Hydroxymethylphosphonate; Phosphonoformate; Bialaphos; N-Trimethyl-2-aminoethylphosphonate; Rhizocticin B; 2-Oxo-4-phosphonobutanoate; FR 900098; Formylphosphonate; Rhizocticin A; Phosphonoformyl-CMP; 2-Phosphinomethylmalate; Deamino-alpha-keto-demethylphosphinothricin; N-Acetyldemethylphosphinothricin; N-Acetyldemethylphosphinothricin tripeptide; N-Acetylbialaphos; N-Acetylphosphinothricin; Rhizocticin C; Rhizocticin D; Demethylphosphinothricin; Methylphosphonate; alpha-D-Ribose 1-methylphosphonate 5-triphosphate; alpha-D-Ribose 1-methylphosphonate 5-phosphate; alpha-D-Ribose 1,2-cyclic phosphate 5-phosphate; D-Ribose 2,5-bisphosphate; 3-Phosphinomethylmalate; 2-Acetamidoethylphosphonate; N-Ethylacetamide; (R)-2-(Phosphonomethyl)malate; (1R)-(2-Amino-1-hydroxyethyl)phosphonate

This pathway is Phosphonate and phosphinate metabolism - Mandrillus leucophaeus (drill).
KEGG pathway mleu00440
Class: Metabolism > Metabolism of other amino acids

Natural products containing carbon-phosphorous bonds, so-called C-P compounds, are derivatives of phosphonate and phosphinate with substitution of alkyl group for hydrogen of phosphorus-hydrogen bonds. C-P compounds have been found in many organisms, but only protists and bacteria, mostly Actinobacteria, have biosynthetic capacity. A common reaction in the biosynthetic pathway is C-P bond forming reaction from phosphoenolpyruvate (PEP) to phosphonopyruvate (PnPy) catalyzed by PEP phosphomutase. 2-Aminoethylphosphonate (AEP) is the most abundant C-P compound in the natural world. AEP derivatives include phosphonoprotein, phosphonoglycan, and phosphonolipid. Other known C-P compounds are bioactive substances used in medicine (antibiotics) and agriculture (herbicide) such as fosfomycin, FR-33289, rhizocticin, and bialaphos.

Related pathways:
* Glycolysis / Gluconeogenesis; Pentose phosphate pathway; Glycine, serine and threonine metabolism
